# Phenazine biosynthesis - Xanthobacter dioxanivorans
KEGG pathway xdi00405
Organism: Xanthobacter dioxanivorans (Prokaryotes > Bacteria > Alphaproteobacteria > Xanthobacter)
Projected from a reference pathway through KEGG orthologs, so not all of it need apply to this organism.
Class: Metabolism > Biosynthesis of other secondary metabolites

## Reactions
(5S,6S)-6-Amino-5-hydroxycyclohexa-1,3-diene-1-carboxylate <=> (1R,6S)-6-Amino-5-oxocyclohex-2-ene-1-carboxylate (R09707, EC 5.3.3.17). Catalysed by trans-2,3-dihydro-3-hydroxyanthranilate isomerase: EZH22_03655.
Chorismate => Anthranilate. Chorismate + L-Glutamine <=> Anthranilate + Pyruvate + L-Glutamate (R00986, EC 4.1.3.27). Catalysed by anthranilate synthase component I: trpE (EZH22_20740); anthranilate synthase component II: EZH22_20750.
